Gut microbiome atlas model msp_0513: Steroid biosynthesis
Organism: unclassified Clostridiales 5 (metagenomic species pangenome msp_0513)
3 reactions.
The model file names no subsystems; reactions are grouped by the subsystem or pathway that their identifiers have in BiGG, VMH, KEGG or MetaCyc, so a group may be only a fragment of its pathway.

1. S-Adenosyl-L-methionine:zymosterol C-methyltransferase, EC 2.1.1.41
   S-Adenosyl-L-methionine + Zymosterol -> S-Adenosyl-homocysteine + H+ + Fecosterol  (cytosol)

2. S-adenosyl-L-methionine:24-methylenelophenol C-methyltransferase, EC 2.1.1.143
   S-Adenosyl-L-methionine + 24-Methylene lophenol -> S-Adenosyl-homocysteine + H+ + 24-Ethylidene lophenol  (cytosol)

3. rxn07312, EC 2.1.1.41
   S-Adenosyl-L-methionine + Cycloartenol -> S-Adenosyl-homocysteine + H+ + 24-Methylenecycloartanol  (cytosol)